L-proline biosynthesis in Ruegeria faecimaris

Class: Amino-acid biosynthesis. Proteins placed by automatic annotation (unreviewed entries).

Sub-pathway: L-glutamate 5-semialdehyde from L-glutamate
Step 1 of 2: glutamate 5-kinase (EC 2.7.2.11). Genes: proB (SAMN06265380_101581, A0A521B4V2)
  L-glutamate + ATP = L-glutamyl 5-phosphate + ADP [RHEA:14877]
Step 2 of 2: glutamate-5-semialdehyde dehydrogenase (EC 1.2.1.41). Genes: proA (SAMN06265380_101580, A0A521B4G3)
  L-glutamate 5-semialdehyde + phosphate + NADP(+) = L-glutamyl 5-phosphate + NADPH + H(+) [RHEA:19541]

Sub-pathway: L-proline from L-glutamate 5-semialdehyde
Step 1 of 1: pyrroline-5-carboxylate reductase (EC 1.5.1.2). Genes: proC (SAMN06265380_10459, A0A521CYE0)
  L-proline + NAD(+) = (S)-1-pyrroline-5-carboxylate + NADH + 2 H(+) [RHEA:14105]
  L-proline + NADP(+) = (S)-1-pyrroline-5-carboxylate + NADPH + 2 H(+) [RHEA:14109]
